Organism: Ananas comosus
Source: MapMan bin assignment (PLAZA 5.0)

Genes assigned to this bin (1):
- LOC109726174 (U11/U12 small nuclear ribonucleoprotein 48 kDa protein)

MapMan bin: RNA processing > pre-mRNA splicing > U12-type-intron-specific minor spliceosome > U11 small nuclear ribonucleoprotein particle (snRNP) > protein factor (U11-48K)
Identifier: 16.2.4.1.2
Parent bin: RNA processing > pre-mRNA splicing > U12-type-intron-specific minor spliceosome > U11 small nuclear ribonucleoprotein particle (snRNP)
